# Coenzyme metabolism > tetrapyrrol biosynthesis > protoporphyrin IX formation > protoporphyrinogen IX oxidase

Organism: Acer truncatum
Source: MapMan bin assignment (PLAZA 5.0)

Genes assigned to this bin (1):
- Atru.chr5.852

Identifier: 7.12.4.3
Parent bin: Coenzyme metabolism > tetrapyrrol biosynthesis > protoporphyrin IX formation
